Pathway: Galactose metabolism - Helianthus annuus (common sunflower)
KEGG pathway han00052
Organism: Helianthus annuus (common sunflower) (Eukaryotes > Plants > Eudicots > Daisy family)
Derived from the reference map by orthology, which does not show that the pathway is active here.
Class: Metabolism > Carbohydrate metabolism

[Galactose degradation, Leloir pathway, galactose => alpha-D-glucose-1P (module M00632, partly present)]
1. D-Galactose <=> alpha-D-Galactose (R10619, EC 5.1.3.3). Catalysed by aldose 1-epimerase: 110879231, 110908411, 110912299.
2. alpha-D-Galactose => alpha-D-Galactose 1-phosphate. Reaction R01092. No gene is listed for this step.
3. alpha-D-Galactose 1-phosphate + UDP-glucose <=> UDP-alpha-D-galactose + D-Glucose 1-phosphate. UDP-glucose + alpha-D-Galactose 1-phosphate <=> D-Glucose 1-phosphate + UDP-alpha-D-galactose (R00955, EC 2.7.7.12). Catalysed by UDPglucose--hexose-1-phosphate uridylyltransferase: 110879208.
4. UDP-alpha-D-galactose <=> UDP-glucose. UDP-glucose <=> UDP-alpha-D-galactose (R00291, EC 5.1.3.2). Catalysed by UDP-glucose 4-epimerase: 110864375, 110867970, 110886822, 110893782, 110899509, 110921030, 110930237.

[Further reactions]
- D-Tagatose 6-phosphate <=> D-Tagatose 1,6-bisphosphate. D-Tagatose 6-phosphate + ATP <=> D-Tagatose 1,6-bisphosphate + ADP (R03236, EC 2.7.1.11). Catalysed by 6-phosphofructokinase 1: 110864265, 110864940, 110867907, 110872796, 110915118, 110929796, 110936775, 118488063.
- D-Tagatose 6-phosphate <=> D-Tagatose 1,6-bisphosphate. CTP + D-Tagatose 6-phosphate <=> CDP + D-Tagatose 1,6-bisphosphate (R03237, EC 2.7.1.11). Catalysed by 6-phosphofructokinase 1: 110864265, 110864940, 110867907, 110872796, 110915118, 110929796, 110936775, 118488063.
- D-Tagatose 6-phosphate <=> D-Tagatose 1,6-bisphosphate. UTP + D-Tagatose 6-phosphate <=> UDP + D-Tagatose 1,6-bisphosphate (R03238, EC 2.7.1.11). Catalysed by 6-phosphofructokinase 1: 110864265, 110864940, 110867907, 110872796, 110915118, 110929796, 110936775, 118488063.
- D-Tagatose 6-phosphate <=> D-Tagatose 1,6-bisphosphate. ITP + D-Tagatose 6-phosphate <=> IDP + D-Tagatose 1,6-bisphosphate (R03239, EC 2.7.1.11). Catalysed by 6-phosphofructokinase 1: 110864265, 110864940, 110867907, 110872796, 110915118, 110929796, 110936775, 118488063.
- alpha-D-Galactose 1-phosphate <=> UDP-alpha-D-galactose. UTP + alpha-D-Galactose 1-phosphate <=> Diphosphate + UDP-alpha-D-galactose (R00502, EC 2.7.7.64). Catalysed by UDP-sugar pyrophosphorylase: 110904244, 110927044.
- Lactose => alpha-D-Glucose + D-Galactose. Lactose + H2O <=> alpha-D-Glucose + D-Galactose (R01678, EC 3.2.1.23). Catalysed by beta-galactosidase: 110903724; beta-galactosidase: 110917732, 110940511.
- alpha-D-Glucose <=> alpha-D-Glucose 6-phosphate. ATP + alpha-D-Glucose <=> ADP + alpha-D-Glucose 6-phosphate (R01786, EC 2.7.1.1). Catalysed by hexokinase: 110865964, 110886544, 110886932, 110893760, 110895490, 110898440, 110908738, 110924102, 110925045, 110935573.
- Galactan => D-Galactose. Galactan + H2O <=> D-Galactose + Galactan (R01105, EC 3.2.1.23). Catalysed by beta-galactosidase: 110903724.
- UDP-alpha-D-galactose => alpha-D-Galactosyl-(1->3)-1D-myo-inositol. UDP-alpha-D-galactose + myo-Inositol <=> UDP + alpha-D-Galactosyl-(1->3)-1D-myo-inositol (R01192, EC 2.4.1.123). Catalysed by inositol 3-alpha-galactosyltransferase: 110872386, 110872410, 110872411, 110884281, 110894813.
- alpha-D-Galactosyl-(1->3)-1D-myo-inositol <=> D-Galactose + myo-Inositol. alpha-D-Galactosyl-(1->3)-1D-myo-inositol + H2O <=> myo-Inositol + D-Galactose (R01194, EC 3.2.1.22). Catalysed by alpha-galactosidase: 110889244, 110912778, 110922858.
- Sucrose + alpha-D-Galactosyl-(1->3)-1D-myo-inositol => Raffinose. alpha-D-Galactosyl-(1->3)-1D-myo-inositol + Sucrose <=> myo-Inositol + Raffinose (R02411, EC 2.4.1.82). Catalysed by raffinose synthase: 110886737, 110897593, 110925723, 110942148.
- Raffinose => Sucrose. Raffinose + H2O <=> D-Galactose + Sucrose (R01103, EC 3.2.1.22). Catalysed by alpha-galactosidase: 110889244, 110912778, 110922858.
- Sucrose => D-Glucose + D-Fructose. Sucrose + H2O <=> D-Fructose + D-Glucose (R00801, EC 3.2.1.20, 3.2.1.26). Catalysed by alpha-glucosidase: 110926060, 110926081; beta-fructofuranosidase: 110865270, 110868021, 110868029, 110869032, 110869034, 110869194, 110869298, 110873313, 110878935, 110884768, 110904933, 110907861, 110912780, 110914413, 110915487, 110919340, 110930582, 110939934.
- Raffinose => Melibiose. Raffinose + H2O <=> Melibiose + D-Fructose (R02410, EC 3.2.1.26). Catalysed by beta-fructofuranosidase: 110865270, 110868021, 110868029, 110869032, 110869034, 110869194, 110869298, 110873313, 110878935, 110884768, 110904933, 110907861, 110912780, 110914413, 110915487, 110919340, 110930582, 110939934.
- Melibiose => D-Galactose + D-Glucose. Melibiose + H2O <=> D-Galactose + D-Glucose (R01101, EC 3.2.1.22). Catalysed by alpha-galactosidase: 110889244, 110912778, 110922858.
- Stachyose => D-Galactose + Raffinose. Stachyose + H2O <=> Raffinose + D-Galactose (R03634, EC 3.2.1.22). Catalysed by alpha-galactosidase: 110889244, 110912778, 110922858.
- Stachyose => D-Gal alpha 1->6D-Gal alpha 1->6D-Glucose. Stachyose + H2O <=> D-Gal alpha 1->6D-Gal alpha 1->6D-Glucose + D-Fructose (R03635, EC 3.2.1.26). Catalysed by beta-fructofuranosidase: 110865270, 110868021, 110868029, 110869032, 110869034, 110869194, 110869298, 110873313, 110878935, 110884768, 110904933, 110907861, 110912780, 110914413, 110915487, 110919340, 110930582, 110939934.
- D-Gal alpha 1->6D-Gal alpha 1->6D-Glucose => Melibiose + D-Galactose. D-Gal alpha 1->6D-Gal alpha 1->6D-Glucose + H2O <=> D-Galactose + Melibiose (R05549, EC 3.2.1.22). Catalysed by alpha-galactosidase: 110889244, 110912778, 110922858.
- D-Glucose 1-phosphate <=> UDP-glucose. UTP + D-Glucose 1-phosphate <=> Diphosphate + UDP-glucose (R00289, EC 2.7.7.64, 2.7.7.9). Catalysed by UTP--glucose-1-phosphate uridylyltransferase: 110911839, 110915603, 110937310; UDP-sugar pyrophosphorylase: 110904244, 110927044.
- D-Glucose 1-phosphate <=> alpha-D-Glucose 6-phosphate (R00959, EC 5.4.2.2). Catalysed by phosphoglucomutase: 110908878, 110915197, 110926316.
- 3-beta-D-Galactosyl-sn-glycerol <=> Glycerol + D-Galactose. 3-beta-D-Galactosyl-sn-glycerol + H2O <=> D-Galactose + Glycerol (R01104, EC 3.2.1.22). Catalysed by alpha-galactosidase: 110889244, 110912778, 110922858.
- Epimelibiose <=> D-Mannose + D-Galactose. Epimelibiose + H2O <=> D-Mannose + D-Galactose (R01329, EC 3.2.1.22). Catalysed by alpha-galactosidase: 110889244, 110912778, 110922858.
- Melibiitol <=> D-Sorbitol + D-Galactose. Melibiitol + H2O <=> D-Sorbitol + D-Galactose (R02926, EC 3.2.1.22). Catalysed by alpha-galactosidase: 110889244, 110912778, 110922858.

[Compounds on the reference map, across all species]
UDP-glucose; D-Glucose; UDP-alpha-D-galactose; D-Fructose 6-phosphate; Sucrose; D-Fructose; D-Glucose 1-phosphate; Glycerone phosphate; Glycerol; D-Glyceraldehyde 3-phosphate; D-Galactose; myo-Inositol; D-Mannose; Lactose; alpha-D-Glucose; alpha-D-Galactose 1-phosphate; Raffinose; D-Glyceraldehyde; alpha-D-Glucose 6-phosphate; D-Sorbitol; D-Tagatose; D-Galactonate; alpha-D-Galactose; D-Tagatose 6-phosphate; D-Galactose 6-phosphate; N-Acetyl-D-galactosamine; 2-Dehydro-3-deoxy-D-galactonate; alpha-D-Galactosyl-(1->3)-1D-myo-inositol; 2-Dehydro-3-deoxy-6-phospho-D-galactonate; Stachyose; Galactitol; D-Galactosamine; D-Galactono-1,5-lactone; D-Galactono-1,4-lactone; UDP-alpha-D-galactofuranose; D-Tagatose 1,6-bisphosphate; Lactose 6'-phosphate; Melibiitol; Epimelibiose; 3-beta-D-Galactosyl-sn-glycerol; Melibiose; D-Gal alpha 1->6D-Gal alpha 1->6D-Glucose; Galactan; Galactitol 1-phosphate; N-Acetyl-D-galactosamine 6-phosphate; D-Galactosamine 6-phosphate

[Related pathways]
- Glycolysis / Gluconeogenesis; Pentose phosphate pathway; Pentose and glucuronate interconversions; Fructose and mannose metabolism; Amino sugar and nucleotide sugar metabolism
